TCA cycle in Nitrospira defluvii

Genome GCA_000196815.1 (Other_Bacteria); 10 of 16 orthologous groups present.

- GltA, Citrate synthase (COG0372; EC 2.3.3.16): NIDE0835 (CBK40601.1, 606 aa), NIDE2451 (CBK42161.1, 377 aa), NIDE3127 (CBK42821.1, 392 aa)
  oxaloacetate + acetyl-CoA + H2O = citrate + CoA + H(+)
- AcnA, Aconitase A (COG1048; EC 4.2.1.3): NIDE0836 (CBK40602.1, 748 aa)
  citrate = D-threo-isocitrate
- IcdM, Isocitrate dehydrogenase (COG2838; EC 1.1.1.42): NIDE0837 (CBK40603.1, 743 aa)
  D-threo-isocitrate + NADP(+) = 2-oxoglutarate + CO2 + NADPH
- LeuB, Isocitrate dehydrogenase (COG0473; EC 1.1.1.42): NIDE1005 (CBK40766.1, 358 aa)
  D-threo-isocitrate + NADP(+) = 2-oxoglutarate + CO2 + NADPH
- SucD, Succinyl-CoA synthetase, alpha subunit (COG0074; EC 6.2.1.5): NIDE0835 (CBK40601.1, 606 aa), NIDE0841 (CBK40607.1, 290 aa)
  succinate + ATP + CoA = succinyl-CoA + ADP + phosphate
- SucC, Succinyl-CoA synthetase, beta subunit (COG0045; EC 6.2.1.5): NIDE0834 (CBK40600.1, 399 aa), NIDE0840 (CBK40606.1, 392 aa)
  succinate + ATP + CoA = succinyl-CoA + ADP + phosphate
- SdhA, Succinate dehydrogenase, flavoprotein subunit (COG1053; EC 1.3.5.1): NIDE0310 (CBK40090.1, 551 aa)
  a quinone + succinate = fumarate + a quinol
- SdhB/FrdB, Succinate dehydrogenase, Fe-S protein subunit (COG0479; EC 1.3.5.1): NIDE2517 (CBK42227.1, 324 aa)
  a quinone + succinate = fumarate + a quinol
- FumC, Fumarase hydratase, class II (COG0114; EC 4.2.1.2): NIDE2454 (CBK42164.1, 484 aa)
  (S)-malate = fumarate + H2O
- Mdh, Malate dehydrogenase (COG0039; EC 1.1.1.37): NIDE3562 (CBK43246.1, 313 aa)
  (S)-malate + NAD(+) = oxaloacetate + NADH + H(+)
Not found in this genome: AcnB (COG1049), Icd (COG0538), SucA (COG0567), TtdA (COG1951), FumA (COG1838), AllD (COG2055)
